Molybdopterin biosynthesis in Clostridium taeniosporum

Class: Cofactor biosynthesis. Proteins placed by automatic annotation (unreviewed entries).

Member: molybdopterin molybdotransferase (EC 2.10.1.1). Genes: BGI42_13900 (A0A1D7XN96), BGI42_13960 (A0A1D7XNR0)
  adenylyl-molybdopterin + molybdate = Mo-molybdopterin + AMP + H(+) [RHEA:35047]
Member: GTP 3',8-cyclase (EC 4.1.99.22). Genes: moaA (BGI42_13925, A0A1D7XN43)
  GTP + AH2 + S-adenosyl-L-methionine = (8S)-3',8-cyclo-7,8-dihydroguanosine 5'-triphosphate + 5'-deoxyadenosine + L-methionine + A + H(+) [RHEA:49576]
Member: cyclic pyranopterin monophosphate synthase (EC 4.6.1.17). Genes: moaC (BGI42_13920, A0A1D7XN35)
  (8S)-3',8-cyclo-7,8-dihydroguanosine 5'-triphosphate = cyclic pyranopterin phosphate + diphosphate [RHEA:49580]
Other members. Genes: BGI42_13975 (A0A1D7XN52)
